Pathway: N-Glycan biosynthesis - Chelonus insularis
KEGG pathway cins00510
Organism: Chelonus insularis (Eukaryotes > Animals > Insects > Hymenoptera)
Derived from the reference map by orthology, which does not show that the pathway is active here.
Class: Metabolism > Glycan biosynthesis and metabolism

N-glycan precursor trimming (module M00073, complete in this genome)
1. (Glc)3 (GlcNAc)2 (Man)9 (Asn)1 => (Glc)2 (GlcNAc)2 (Man)9 (Asn)1. H2O + G00009 <=> beta-D-Glucose + G00171 (R05979, EC 3.2.1.106). Catalysed by mannosyl-oligosaccharide glucosidase: GCS1 (118069032).
2. (Glc)2 (GlcNAc)2 (Man)9 (Asn)1 => (Glc)1 (GlcNAc)2 (Man)9 (Asn)1. H2O + G00171 <=> D-Glucose + G00010 (R05980, EC 3.2.1.207). Catalysed by mannosyl-oligosaccharide alpha-1,3-glucosidase: GCS2alpha (118065775).
3. (Glc)1 (GlcNAc)2 (Man)9 (Asn)1 => (GlcNAc)2 (Man)9 (Asn)1. H2O + G00010 <=> D-Glucose + G00011 (R05981, EC 3.2.1.207). Catalysed by mannosyl-oligosaccharide alpha-1,3-glucosidase: GCS2alpha.
4. (GlcNAc)2 (Man)9 (Asn)1 => (GlcNAc)2 (Man)8 (Asn)1. H2O + G00011 <=> D-Mannose + G10694 (R06722, EC 3.2.1.209). Catalysed by endoplasmic reticulum Man9GlcNAc2 1,2-alpha-mannosidase: alpha-Man-Ib (118068270).
5. (GlcNAc)2 (Man)8 (Asn)1 => (GlcNAc)2 (Man)5 (Asn)1. G10694 + 3 H2O <=> G00012 + 3 D-Mannose (R12479, EC 3.2.1.113). Catalysed by mannosyl-oligosaccharide alpha-1,2-mannosidase: alpha-Man-Ia (118068894).

N-glycan precursor biosynthesis (module M00055, partly present)
1. Dolichyl phosphate => N-Acetyl-D-glucosaminyldiphosphodolichol. UDP-N-acetyl-alpha-D-glucosamine + Dolichyl phosphate <=> UMP + N-Acetyl-D-glucosaminyldiphosphodolichol (R05969, EC 2.7.8.15). Catalysed by UDP-N-acetylglucosamine--dolichyl-phosphate N-acetylglucosaminephosphotransferase: Alg7 (118069090).
2. N-Acetyl-D-glucosaminyldiphosphodolichol => N,N'-Chitobiosyldiphosphodolichol. UDP-N-acetyl-D-glucosamine + N-Acetyl-D-glucosaminyldiphosphodolichol <=> UDP + N,N'-Chitobiosyldiphosphodolichol (R05970, EC 2.4.1.141). Catalysed by beta-1,4-N-acetylglucosaminyltransferase: Alg13 (118068192).
3. N,N'-Chitobiosyldiphosphodolichol => (GlcNAc)2 (Man)1 (PP-Dol)1. GDP-D-mannose + N,N'-Chitobiosyldiphosphodolichol <=> GDP + G00003 (R05972, EC 2.4.1.142). Catalysed by beta-1,4-mannosyltransferase: Alg1 (118067055).
4. (GlcNAc)2 (Man)1 (PP-Dol)1 => (GlcNAc)2 (Man)2 (PP-Dol)1. GDP-D-mannose + G00003 <=> GDP + G00004 (R05973, EC 2.4.1.132). Catalysed by alpha-1,3/alpha-1,6-mannosyltransferase: Alg2 (118074706).
5. (GlcNAc)2 (Man)2 (PP-Dol)1 => (GlcNAc)2 (Man)3 (PP-Dol)1. GDP-D-mannose + G00004 <=> GDP + G00005 (R06238, EC 2.4.1.257). Catalysed by alpha-1,3/alpha-1,6-mannosyltransferase: Alg2.
6. (GlcNAc)2 (Man)3 (PP-Dol)1 => (GlcNAc)2 (Man)4 (PP-Dol)1. G00005 + GDP-D-mannose <=> G10526 + GDP (R06127, EC 2.4.1.131). Catalysed by alpha-1,2-mannosyltransferase: Alg11 (118067854).
7. (GlcNAc)2 (Man)4 (PP-Dol)1 => (GlcNAc)2 (Man)5 (PP-Dol)1. G10526 + GDP-D-mannose <=> G00006 + GDP (R06128, EC 2.4.1.131). Catalysed by alpha-1,2-mannosyltransferase: Alg11.
8. (GlcNAc)2 (Man)5 (PP-Dol)1 => (GlcNAc)2 (Man)6 (PP-Dol)1. Dolichyl phosphate D-mannose + G00006 <=> Dolichyl phosphate + G10595 (R06258, EC 2.4.1.258). Catalysed by alpha-1,3-mannosyltransferase: Alg3 (118069260).
9. (GlcNAc)2 (Man)6 (PP-Dol)1 => (GlcNAc)2 (Man)7 (PP-Dol)1. Dolichyl phosphate D-mannose + G10595 <=> Dolichyl phosphate + G10596 (R06259, EC 2.4.1.259). Catalysed by alpha-1,2-mannosyltransferase: Alg9 (118065864).
10. (GlcNAc)2 (Man)7 (PP-Dol)1 => (GlcNAc)2 (Man)8 (PP-Dol)1. Reaction R06260. No gene is listed for this step.
11. (GlcNAc)2 (Man)8 (PP-Dol)1 => (GlcNAc)2 (Man)9 (PP-Dol)1. Dolichyl phosphate D-mannose + G10597 <=> Dolichyl phosphate + G00007 (R06261, EC 2.4.1.261). Catalysed by alpha-1,2-mannosyltransferase: Alg9.
12. From the substrate of step 1: Dolichyl phosphate => Dolichyl beta-D-glucosyl phosphate. UDP-glucose + Dolichyl phosphate <=> UDP + Dolichyl beta-D-glucosyl phosphate (R01005, EC 2.4.1.117). Catalysed by dolichyl-phosphate beta-glucosyltransferase: wol (118074281).
13. Dolichyl beta-D-glucosyl phosphate + (GlcNAc)2 (Man)9 (PP-Dol)1 => (Glc)1 (GlcNAc)2 (Man)9 (PP-Dol)1. Dolichyl D-glucosyl phosphate + G00007 <=> Dolichyl phosphate + G10598 (R06262, EC 2.4.1.267). Catalysed by alpha-1,3-glucosyltransferase: gny (118071493).
14. (Glc)1 (GlcNAc)2 (Man)9 (PP-Dol)1 => (Glc)2 (GlcNAc)2 (Man)9 (PP-Dol)1. Dolichyl D-glucosyl phosphate + G10598 <=> Dolichyl phosphate + G10599 (R06263, EC 2.4.1.265). Catalysed by alpha-1,3-glucosyltransferase: xit (118065856).
15. (Glc)2 (GlcNAc)2 (Man)9 (PP-Dol)1 => (Glc)3 (GlcNAc)2 (Man)9 (PP-Dol)1. Reaction R06264. No gene is listed for this step.

Further reactions
* (GlcNAc)3 (Man)5 (Asn)1 => (GlcNAc)3 (Man)3 (Asn)1. G00013 + 2 H2O <=> G00014 + 2 alpha-D-Mannose (R05984, EC 3.2.1.114). Catalysed by alpha-mannosidase II: alpha-Man-IIa (118073819).
* (GlcNAc)3 (Man)3 (Asn)1 => (GlcNAc)4 (Man)3 (Asn)1. UDP-N-acetyl-D-glucosamine + G00014 <=> UDP + G00015 (R05985, EC 2.4.1.143). Catalysed by alpha-1,6-mannosyl-glycoprotein beta-1,2-N-acetylglucosaminyltransferase: Mgat2 (118065645).
* (GlcNAc)4 (Man)3 (Asn)1 => (GlcNAc)5 (Man)3 (Asn)1. UDP-N-acetyl-D-glucosamine + G00015 <=> UDP + G00020 (R05987, EC 2.4.1.145). Catalysed by alpha-1,3-mannosylglycoprotein beta-1,4-N-acetylglucosaminyltransferase A/B: Mgat4a (118066305).
* (GlcNAc)4 (Man)3 (Asn)1 => Core fucose. GDP-L-fucose + G00015 <=> GDP + Core fucose (R05988, EC 2.4.1.68). Catalysed by glycoprotein 6-alpha-L-fucosyltransferase: FucT6 (118070797).
* (Glc)3 (GlcNAc)2 (Man)9 (PP-Dol)1 + Protein asparagine => Dolichyl diphosphate + (Glc)3 (GlcNAc)2 (Man)9 (Asn)1. Protein asparagine + G00008 <=> Dolichyl diphosphate + G00009 (R05976, EC 2.4.99.18). Catalysed by dolichyl-diphosphooligosaccharide---protein glycosyltransferase subunit 4: 118069747; dolichyl-diphosphooligosaccharide---protein glycosyltransferase: Stt3B (118066482), Stt3A (118073614); dolichyl-diphosphooligosaccharide---protein glycosyltransferase subunit 1 (ribophorin I): Rpn1 (118073647); dolichyl-diphosphooligosaccharide---protein glycosyltransferase subunit DAD1/OST2: Dad1 (118069839); dolichyl-diphosphooligosaccharide---protein glycosyltransferase subunit DDOST/WBP1: Ost48 (118067983); dolichyl-diphosphooligosaccharide---protein glycosyltransferase subunit MAGT1/TUSC3: Ostgamma (118069668); oligosaccharyltransferase complex subunit OSTC: 118073752; transmembrane protein 258: kud (118074279).
* GDP-mannose + Dolichyl phosphate => Dolichyl phosphate D-mannose. GDP-mannose + Dolichyl phosphate <=> GDP + Dolichyl phosphate D-mannose (R01009, EC 2.4.1.83). Catalysed by dolichol-phosphate mannosyltransferase: Dpm1 (118073136); dolichol-phosphate mannosyltransferase subunit 3: Dpm3 (118067658).
* (GlcNAc)2 (Man)5 (Asn)1 => (GlcNAc)3 (Man)5 (Asn)1. UDP-N-acetyl-D-glucosamine + G00012 <=> UDP + G00013 (R05983, EC 2.4.1.101). Catalysed by alpha-1,3-mannosyl-glycoprotein beta-1,2-N-acetylglucosaminyltransferase: Mgat1 (118074488).
* Dolichyl diphosphate => Dolichyl phosphate. Dolichyl diphosphate + H2O <=> Dolichyl phosphate + Orthophosphate (R01004, EC 3.6.1.43). Catalysed by dolichyldiphosphatase: 118073731.

Interactions and regulation (reference wiring, genes placed by orthology)
* Key: -> activation, -| inhibition, => induced expression, =| repressed expression, --- binding, -+- dissociation, ..> indirect effect, -/- lost interaction, ... state change.
* alpha-Man-Ib is linked to alpha-Man-Ia (relation type not given)
* alpha-Man-Ia is linked to Mgat1 (relation type not given)

Modules complete in this genome
* N-glycan precursor trimming (M00073)
